Protoheme biosynthesis in Blastococcus tunisiensis

Class: Porphyrin-containing compound metabolism. Proteins placed by automatic annotation (unreviewed entries).

Member: coproporphyrinogen III oxidase (coproporphyrin-forming) (EC 1.3.3.15). Genes: SAMN05216574_11366 (A0A1I2IJ41)
  coproporphyrinogen III + 3 O2 = coproporphyrin III + 3 H2O2 [RHEA:43436]
Member: coproporphyrin ferrochelatase (EC 4.99.1.9). Genes: cpfC (SAMN05216574_12425, A0A1I2KY56)
  Fe-coproporphyrin III + 2 H(+) = coproporphyrin III + Fe(2+) [RHEA:49572]
